Pathway: Exopolysaccharide biosynthesis - Sporolactobacillus terrae
KEGG pathway stea00543
Organism: Sporolactobacillus terrae (Prokaryotes > Bacteria > Bacilli > Sporolactobacillus)
Projected from a reference pathway through KEGG orthologs, so not all of it need apply to this organism.
Class: Metabolism > Glycan biosynthesis and metabolism

Genes:
* C0679_03340: colanic acid biosynthesis glycosyltransferase WcaL [K16703; EC 2.4.-.-]
* C0679_04445: undecaprenyl/decaprenyl-phosphate alpha-N-acetylglucosaminyl 1-phosphate transferase [K02851; EC 2.7.8.33, 2.7.8.35]
* C0679_02160: glycosyl transferase [K11936; EC 2.4.1.-]
* cysE (C0679_00555): serine O-acetyltransferase [K00640; EC 2.3.1.30]
* C0679_01445: serine O-acetyltransferase [K00640; EC 2.3.1.30]
